MapMan bin: Cell wall organisation > cell wall proteins > hydroxyproline-rich glycoprotein activities > arabinogalactan-protein activities > classical arabinogalactan protein
Species: Tripterygium wilfordii
Database: MapMan bin assignment (PLAZA 5.0)
Identifier: 21.4.1.1.1
Parent bin: Cell wall organisation > cell wall proteins > hydroxyproline-rich glycoprotein activities > arabinogalactan-protein activities

Genes assigned to this bin (10):
TWI09G0131, TWI12G1203, TWI14G0917, TWI31G0432, TWI38G1243, TWI53G1671, TWI59G1240, TWI74G0629, TWI75G1406, TWI79G1650
